L-proline degradation into L-glutamate in Allobosea vaviloviae

Class: Amino-acid degradation. Proteins placed by automatic annotation (unreviewed entries).

Sub-pathway: L-glutamate from L-proline
Step 2 of 2: L-glutamate gamma-semialdehyde dehydrogenase (EC 1.2.1.88); proline dehydrogenase (EC 1.5.5.2). Genes: AE618_15115 (A0A0N1N1D0), BHK69_28770 (A0A1D7UBV6)
  L-glutamate 5-semialdehyde + NAD(+) + H2O = L-glutamate + NADH + 2 H(+) [RHEA:30235]
  L-proline + a quinone = (S)-1-pyrroline-5-carboxylate + a quinol + H(+) [RHEA:23784]
